Organism: Eubacterium barkeri. Proteins placed by automatic annotation (unreviewed entries).

Sub-pathway: L-threonine from L-aspartate
Step 1 of 5: aspartate kinase (EC 2.7.2.4). Genes: SAMN04488579_107117 (A0A1H3EMQ8), SAMN04488579_11333 (A0A1H3GAD6)
  L-aspartate + ATP = 4-phospho-L-aspartate + ADP [RHEA:23776]
Step 2 of 5: aspartate-semialdehyde dehydrogenase (EC 1.2.1.11). Genes: asd (SAMN04488579_11329, A0A1H3G959)
  L-aspartate 4-semialdehyde + phosphate + NADP(+) = 4-phospho-L-aspartate + NADPH + H(+) [RHEA:24284]
Step 3 of 5: homoserine dehydrogenase (EC 1.1.1.3). Genes: SAMN04488579_107118 (A0A1H3ELM6)
  L-homoserine + NADP(+) = L-aspartate 4-semialdehyde + NADPH + H(+) [RHEA:15761]
Step 4 of 5: homoserine kinase (EC 2.7.1.39). Genes: thrB (SAMN04488579_107120, A0A1H3ENF0)
  L-homoserine + ATP = O-phospho-L-homoserine + ADP + H(+) [RHEA:13985]

Pathway: L-threonine biosynthesis (amino-acid biosynthesis) in Eubacterium barkeri.
